Organism: Gossypium mustelinum. Proteins placed by automatic annotation (unreviewed entries).

Sub-pathway: D-ribose 5-phosphate from beta-D-ribopyranose
Step 2 of 2: ribokinase (EC 2.7.1.15). Genes: E1A91_A08G260900v1 (A0A5D2YDC0)
  D-ribose + ATP = D-ribose 5-phosphate + ADP + H(+) [RHEA:13697]

Pathway: D-ribose degradation (carbohydrate metabolism) in Gossypium mustelinum.
